A KEGG organism pathway
Organism: Pseudomonas trivialis (Prokaryotes > Bacteria > other Gammaproteobacteria > Pseudomonas)
Projected from a reference pathway through KEGG orthologs, so not all of it need apply to this organism.

Genes:
- AA957_09925: ornithine decarboxylase [K01581; EC 4.1.1.17]
- AA957_09755: ubiquinol-cytochrome C reductase [K00411; EC 7.1.1.8]

This pathway is Efferocytosis - Pseudomonas trivialis.
KEGG pathway ptv04148
Class: Cellular Processes > Transport and catabolism
